L-isoleucine biosynthesis in Bordetella genomosp. 4

Class: Amino-acid biosynthesis. Proteins placed by automatic annotation (unreviewed entries).

Sub-pathway: 2-oxobutanoate from L-threonine
Step 1 of 1: threonine ammonia-lyase (EC 4.3.1.19). Genes: ilvA (CAL20_03375, A0A261UUA7)
  L-threonine = 2-oxobutanoate + NH4(+) [RHEA:22108]

Sub-pathway: L-isoleucine from 2-oxobutanoate
Step 1 of 4: acetolactate synthase (EC 2.2.1.6). Genes: CAL20_05675 (A0A261UB34), CAL20_05670 (A0A261UCI1), CAL20_00775 (A0A261V186)
  2 pyruvate + H(+) = (2S)-2-acetolactate + CO2 [RHEA:25249]
Step 2 of 4: ketol-acid reductoisomerase (NADP(+)) (EC 1.1.1.86); ketol-acid reductoisomerase [NAD(P)(+)] (EC 1.1.1.383). Genes: ilvC (CAL20_05680, A0A261UD12)
  (2R)-2,3-dihydroxy-3-methylbutanoate + NADP(+) = (2S)-2-acetolactate + NADPH + H(+) [RHEA:22068]
  (2R,3R)-2,3-dihydroxy-3-methylpentanoate + NADP(+) = (S)-2-ethyl-2-hydroxy-3-oxobutanoate + NADPH + H(+) [RHEA:13493]
Step 3 of 4: dihydroxy-acid dehydratase (EC 4.2.1.9). Genes: ilvD (CAL20_03125, A0A261URX2), ilvD (CAL20_04555, A0A261UU89)
  (2R,3R)-2,3-dihydroxy-3-methylpentanoate = (S)-3-methyl-2-oxopentanoate + H2O [RHEA:27694]
  (2R)-2,3-dihydroxy-3-methylbutanoate = 3-methyl-2-oxobutanoate + H2O [RHEA:24809]
Step 4 of 4: branched-chain-amino-acid transaminase (EC 2.6.1.42). Genes: CAL20_22915 (A0A261TM65)
  L-isoleucine + 2-oxoglutarate = (S)-3-methyl-2-oxopentanoate + L-glutamate [RHEA:24801]
  L-valine + 2-oxoglutarate = 3-methyl-2-oxobutanoate + L-glutamate [RHEA:24813]
  L-leucine + 2-oxoglutarate = 4-methyl-2-oxopentanoate + L-glutamate [RHEA:18321]
